# protein > synthesis > misc;protein

Organism: Chlamydomonas reinhardtii
Source: MapMan bin assignment (MapMan 3, JGI v5.5)

protein > synthesis > misc;protein > synthesis (2):
- CHLRE_02g078100v5 (uncharacterized protein)
- CHLRE_09g388615v5 (uncharacterized protein)

Parent bin: protein > synthesis
Child terms with annotated genes: protein > synthesis > misc;protein > synthesis (2)
